AGORA2 Enterobacter cloacae GGT036: Tyrosine metabolism
Organism: Enterobacter cloacae GGT036
13 reactions and 15 genes.

1. 3-Hydroxyphenylacetate,NADH:oxygen oxidoreductase (3-hydroxylating) (3HPHACOX), EC 1.14.13.3
   3-Hydroxyphenylacetate + H+ + NADH + O2 → (3,4-dihydroxyphenyl)acetate + H2O + NAD+  (cytosol)
   Genes: Enterobacter_cloacae_GGT036__.RAST.CDS.604

2. 3,4-dihydroxyphenylacetate 2,3-dioxygenase (DHPDO), EC 1.13.11.15
   (3,4-dihydroxyphenyl)acetate + O2 → 5-Carboxymethyl-2-hydroxymuconate semialdehyde + H+  (cytosol)
   Genes: Enterobacter_cloacae_GGT036__.RAST.CDS.610

3. 4 carboxy 2 hydroxymuconate 6 semialdehyde dehydrogenase (4C2HM6SADH), EC 1.1.1.312
   5-Carboxymethyl-2-hydroxymuconate semialdehyde + H2O + NAD+ → 5-Carboxymethyl-2-hydroxymuconate + 2 H+ + NADH  (cytosol)
   Genes: Enterobacter_cloacae_GGT036__.RAST.CDS.611

4. 5 carboxymethyl 2 hydroxymuconate delta isomerase (5CM2HMUDI), EC 5.3.3.10
   5-Carboxymethyl-2-hydroxymuconate ⇌ 5-Carboxy-2-oxohept-3-enedioate  (cytosol)
   Genes: Enterobacter_cloacae_GGT036__.RAST.CDS.609

5. 5 carboxy 2 oxohept 3 enedioate decarboxylation (5C2O3EDDC), EC 4.1.1.68
   5-Carboxy-2-oxohept-3-enedioate + H+ → 2-Hydroxyhepta-2-4-dienedioate + CO2  (cytosol)
   Genes: Enterobacter_cloacae_GGT036__.RAST.CDS.612

6. 2-hydroxyhepta-2,4-diene-1,7-dioate isomerase (HHDDI), EC 4.1.1.68
   2-Hydroxyhepta-2-4-dienedioate ⇌ 2-Oxohept-3-ene-1,7-dioate  (cytosol)
   Genes: Enterobacter_cloacae_GGT036__.RAST.CDS.612

7. 2-oxo-hept-3-ene-1,7-dioate hydratase (OHEDH), EC 4.2.1.-
   2-Oxohept-3-ene-1,7-dioate + H2O → 2,4-Dihydroxyhept-2-enedioate  (cytosol)
   Genes: Enterobacter_cloacae_GGT036__.RAST.CDS.608

8. 2,4-dihydroxyhept-2-ene-1,7-dioic acid aldolase (DHEDAA), EC 4.1.2.52
   2,4-Dihydroxyhept-2-enedioate → Pyruvate + Succinic semialdehyde  (cytosol)
   Genes: Enterobacter_cloacae_GGT036__.RAST.CDS.607

9. 4-hydroxyphenylacetate,nadh[c]:oxygen oxidoreductase (3-hydroxylating) (4HP34DHPD), EC 1.14.13.3
   4-hydroxyphenylacetate + H+ + NADH + O2 → (3,4-dihydroxyphenyl)acetate + H2O + NAD+  (cytosol)
   Genes: Enterobacter_cloacae_GGT036__.RAST.CDS.604

10. prephenate dehydrogenase (PPND), EC 1.3.1.12
   NAD+ + Prephenate → 3-(4-hydroxyphenyl)pyruvate + CO2 + NADH  (cytosol)
   Genes: Enterobacter_cloacae_GGT036__.RAST.CDS.3446

11. Tyrosine Transaminase (TYRTA), EC 2.6.1.1, 2.6.1.5, 2.6.1.57, 2.6.1.9
   2-Oxoglutarate + L-tyrosine ⇌ 3-(4-hydroxyphenyl)pyruvate + L-glutamate  (cytosol)
   Genes: (Enterobacter_cloacae_GGT036__.RAST.CDS.1518 or Enterobacter_cloacae_GGT036__.RAST.CDS.578 or Enterobacter_cloacae_GGT036__.RAST.CDS.1060 or Enterobacter_cloacae_GGT036__.RAST.CDS.2148) or Enterobacter_cloacae_GGT036__.RAST.CDS.308 or (Enterobacter_cloacae_GGT036__.RAST.CDS.2994 and unknown gene)

12. PrephenateNADP+ oxidoreductase(decarboxylating) (PPND2), EC 1.3.1.13
   NADP+ + Prephenate → 3-(4-hydroxyphenyl)pyruvate + CO2 + NADPH  (cytosol)
   Genes: Enterobacter_cloacae_GGT036__.RAST.CDS.3446

13. Tyramine:Oxygen Oxidoreductase (Deaminating) (Flavin-Containing) (Cytosol) (TYROXDAc), EC 1.4.3.21, 1.4.3.4, 1.4.9.2, 1.4.99.4
   H2O + O2 + Tyramine → (4-hydroxyphenyl)acetaldehyde + Hydrogen peroxide + Ammonium  (cytosol)
   Genes: Enterobacter_cloacae_GGT036__.RAST.CDS.2042